1,6-anhydro-N-acetylmuramate degradation in Streptomyces griseofuscus

Class: Amino-sugar metabolism. Proteins placed by automatic annotation (unreviewed entries).

Member: anhydro-N-acetylmuramic acid kinase (EC 2.7.1.170). Genes: anmK (CQW44_21100, A0A3R8QFP7)
  1,6-anhydro-N-acetyl-beta-muramate + ATP + H2O = N-acetyl-D-muramate 6-phosphate + ADP + H(+) [RHEA:24952]
